Pathway: Autophagy - animal - Colius striatus (speckled mousebird)
KEGG pathway csti04140
Organism: Colius striatus (speckled mousebird) (Eukaryotes > Animals > Birds > other Telluraves)
Derived from the reference map by orthology, which does not show that the pathway is active here.
Class: Cellular Processes > Transport and catabolism

Interactions and regulation (reference wiring, genes placed by orthology):
Key: -> activation, -| inhibition, => induced expression, =| repressed expression, --- binding, -+- dissociation, ..> indirect effect, -/- lost interaction, ... state change.
the complex of IGF1R + INS -> IRS1/IRS4
the complex of IGF1R + INS -> HRAS group (HRAS, KRAS, NRAS, MRAS, RRAS2) (indirect effect)
IRS1/IRS4 -> PIK3CA group (PIK3CA, PIK3CD, PIK3R1, PIK3R3)
PIK3CA group -> Phosphatidylinositol-3,4,5-trisphosphate (phosphorylation)
Phosphatidylinositol-3,4,5-trisphosphate -> PDPK1
PDPK1 -> AKT1/AKT2/AKT3 (phosphorylation)
AKT1/AKT2/AKT3 -| the complex of TSC2 + TSC1 (phosphorylation)
the complex of TSC2 + TSC1 -| RHEB
RHEB -> the complex of RPTOR + DEPTOR + MTOR + MLST8
the complex of RPTOR + DEPTOR + MTOR + MLST8 -> IGBP1; RPS6KB1
the complex of RPTOR + DEPTOR + MTOR + MLST8 -| ULK1/ULK2; ATG13 (phosphorylation)
RPS6KB1 -| IRS1/IRS4 (indirect effect)
IGBP1 -> PPP2CA/104551338 [PPP2C]
PPP2CA/104551338 [PPP2C] -| ULK1/ULK2 (dephosphorylation)
ULK1/ULK2 -> ATG2B; RB1CC1; ATG13; BECN1; AMBRA1; SMCR8 (phosphorylation)
ULK1/ULK2 -> ATG14
ULK1/ULK2 --- ATG101
ATG13 -> ATG9A; ATG14; VMP1
ATG13 --- RB1CC1; ATG101
RB1CC1 -> ATG16L1
VMP1 -> BECN1
BECN1 -> NRBF2; PIK3C3
NRBF2 -> PIK3C3
PIK3C3 -> 1-Phosphatidyl-D-myo-inositol (phosphorylation)
ATG14 -> NRBF2
ATG14 --- BECN1
ATG2B --- WIPI1/WIPI2/WDR45B
WIPI1/WIPI2/WDR45B -> ATG16L1
AMBRA1 -> BECN1 (phosphorylation)
AMBRA1 -> TRAF6
TRAF6 -> ULK1/ULK2 (ubiquitination)
HRAS group -> PDPK1 (indirect effect)
HRAS group -> RAF1
RAF1 -> MAP2K1/MAP2K2 (phosphorylation)
MAP2K1/MAP2K2 -> MAPK1 (phosphorylation)
MAPK1 -> the complex of TSC2 + TSC1 (phosphorylation)
PTEN -| Phosphatidylinositol-3,4,5-trisphosphate (dephosphorylation)
DEPTOR -| MTOR
the complex of TBK1 + TANK -> SMCR8 (phosphorylation)
the complex of C9orf72 + WDR41 + SMCR8 -> RAB8A/RAB39B
RAB8A/RAB39B --- GDP
RAB8A/RAB39B --- GTP
RAB8A/RAB39B -> SQSTM1
RAB1A -> C9orf72
C9orf72 --- ULK1/ULK2; ATG13; RB1CC1
HIF1A -> BNIP3 (indirect effect)
BNIP3 -| RHEB; the complex of BCL2 + BCL2L1
the complex of BCL2 + BCL2L1 -| BECN1
PRKCD -> MAPK8/MAPK9/MAPK10
MAPK8/MAPK9/MAPK10 -| the complex of BCL2 + BCL2L1 (phosphorylation)
the complex of 104552912 [RRAGA_B] + RRAGC/RRAGD -> the complex of RPTOR + DEPTOR + MTOR + MLST8
MLST8 --- MTOR
STK11 -> PRKAA2/PRKAA1 (phosphorylation)
PRKAA2/PRKAA1 -> the complex of TSC2 + TSC1 (phosphorylation)
PRKAA2/PRKAA1 -| RPTOR (phosphorylation)
RPTOR --- MTOR
CAMKK2 -> PRKAA2/PRKAA1 (phosphorylation)
MAP3K7 -> PRKAA2/PRKAA1 (phosphorylation)
PRKACB -| PRKAA2/PRKAA1; ULK1/ULK2; ATG13; GABARAPL2 group (GABARAPL2, GABARAPL1, MAP1LC3C, MAP1LC3B, MAP1LC3A, 104560583 [MAP1LC]) (phosphorylation)
ITPR1 -| BECN1
STX17 -> ATG14
SUPT20H -> ATG9A
SH3GLB1 -> ATG9A
ERN1/ERN2 -> MAPK8/MAPK9/MAPK10 (indirect effect)
EIF2AK3 phosphorylates EIF2S1
EIF2AK4 phosphorylates EIF2S1
DAPK1/DAPK3/104563658 [DAPK] -> BECN1 (phosphorylation)
HMGB1 -> BECN1
PIK3R4 -> PIK3C3
MTMR4/MTMR3 -| 1-Phosphatidyl-1D-myo-inositol 3-phosphate (dephosphorylation)
1-Phosphatidyl-1D-myo-inositol 3-phosphate -> WIPI1/WIPI2/WDR45B; ZFYVE1
RUBCN -| PIK3C3 (indirect effect)
MTMR14 -| 1-Phosphatidyl-1D-myo-inositol 3-phosphate (dephosphorylation)
ATG7 -> ATG12; GABARAPL2 group
ATG16L1 --- ATG12
RAB33B -> ATG16L1
the complex of ATG12 + ATG16L1 -> ATG3
the complex of ATG12 + ATG16L1 -> GABARAPL2 group (indirect effect)
ATG3 -> GABARAPL2 group
PRKCQ -> GABARAPL2 group (indirect effect)
ATG4A/ATG4B/ATG4C -> GABARAPL2 group
CFLAR -| ATG3
Phosphatidylethanolamine --- GABARAPL2 group
GABARAPL2 group --- SQSTM1 group (SQSTM1, NBR1, OPTN, CALCOCO2, TAX1BP1)
SQSTM1 group --- RPS27A/UBC/UBB
STX17 --- SNAP29
YKT6 --- SNAP29
SNAP29 --- STX7
GABARAPL2 group --- EPG5; VPS11 group (VPS11, VPS18, VPS33A, VPS39, VPS41); BIRC6; GORASP2/GORASP1
EPG5 --- RAB7A/RAB7B
GORASP2/GORASP1 --- LAMP2/LAMP1
VPS11 group --- RAB7A/RAB7B

Genes:
INS (104556073): insulin [K04526]
IGF1R (104550485): insulin-like growth factor 1 receptor [K05087; EC 2.7.10.1]
IRS1 (104557822): insulin receptor substrate 1-like [K16172]
IRS4 (104554070): insulin receptor substrate 2-B-like [K07187]
PIK3CA (104550081): phosphatidylinositol 4,5-bisphosphate 3-kinase catalytic subunit alpha isoform [K00922; EC 2.7.1.153]
PIK3CD (104553602): phosphatidylinositol 4,5-bisphosphate 3-kinase catalytic subunit delta isoform [K00922; EC 2.7.1.153]
PIK3R1 (104553746): phosphatidylinositol 3-kinase regulatory subunit alpha isoform X1 [K02649]
PIK3R3 (104559613): phosphatidylinositol 3-kinase regulatory subunit gamma [K02649]
PDPK1 (104550883): 3-phosphoinositide-dependent protein kinase 1 [K06276; EC 2.7.11.1]
AKT1 (104558346): RAC-alpha serine/threonine-protein kinase [K04456; EC 2.7.11.1]
AKT2 (104559631): RAC-beta serine/threonine-protein kinase [K04456; EC 2.7.11.1]
AKT3 (104563100): RAC-gamma serine/threonine-protein kinase [K04456; EC 2.7.11.1]
PTEN (104563845): phosphatidylinositol 3,4,5-trisphosphate 3-phosphatase and dual-specificity protein phosphatase PTEN [K01110; EC 3.1.3.16, 3.1.3.48, 3.1.3.67]
HRAS (104559677): GTPase HRas [K02833]
KRAS (104563088): GTPase KRas isoform X1 [K07827]
NRAS (104551897): GTPase NRas [K07828]
MRAS (104550398): ras-related protein M-Ras [K07831]
RRAS2 (104551836): ras-related protein R-Ras2 [K07830]
RAF1 (104559299): RAF proto-oncogene serine/threonine-protein kinase isoform X1 [K04366; EC 2.7.11.1]
MAP2K1 (104560517): dual specificity mitogen-activated protein kinase kinase 1 [K04368; EC 2.7.12.2]
MAP2K2 (104554578): dual specificity mitogen-activated protein kinase kinase 2 [K04369; EC 2.7.12.2]
MAPK1 (104552957): LOW QUALITY PROTEIN: mitogen-activated protein kinase 1-like [K04371; EC 2.7.11.24]
HIF1A (104552353): hypoxia-inducible factor 1-alpha [K08268]
TSC2 (104561655): tuberin [K07207]
TSC1 (104558696): hamartin isoform X1 [K07206]
BNIP3 (104551217): LOW QUALITY PROTEIN: BCL2/adenovirus E1B 19 kDa protein-interacting protein 3 [K15464]
RHEB (104554826): GTP-binding protein Rheb [K07208]
RPTOR (104554959): LOW QUALITY PROTEIN: regulatory-associated protein of mTOR [K07204]
DEPTOR (104559970): DEP domain-containing mTOR-interacting protein [K20402]
MTOR (104563287): serine/threonine-protein kinase mTOR [K07203; EC 2.7.11.1]
MLST8 (104555902): target of rapamycin complex subunit LST8 [K08266]
RPS6KB1 (104550423): ribosomal protein S6 kinase beta-1 isoform X1 [K04688; EC 2.7.11.1]
IGBP1 (104563129): immunoglobulin-binding protein 1 [K17606]
104551338: serine/threonine-protein phosphatase 2A catalytic subunit beta isoform [K04382; EC 3.1.3.16]
PPP2CA (104561912): serine/threonine-protein phosphatase 2A catalytic subunit alpha isoform [K04382; EC 3.1.3.16]
ULK1 (104552923): LOW QUALITY PROTEIN: serine/threonine-protein kinase ULK1 [K21357; EC 2.7.11.1]
ULK2 (104562329): serine/threonine-protein kinase ULK2 [K08269; EC 2.7.11.1]
ATG13 (104550255): autophagy-related protein 13 isoform X1 [K08331]
ATG101 (104551382): autophagy-related protein 101 [K19730]
RB1CC1 (104553936): RB1-inducible coiled-coil protein 1 [K17589]
ATG2B (104555911): LOW QUALITY PROTEIN: autophagy-related protein 2 homolog B [K17906]
WIPI1 (104552778): WD repeat domain phosphoinositide-interacting protein 1 [K17908]
WIPI2 (104559479): WD repeat domain phosphoinositide-interacting protein 2 [K17908]
WDR45B (104550617): WD repeat domain phosphoinositide-interacting protein 3 [K22991]
ATG9A (104550863): autophagy-related protein 9A [K17907]
SUPT20H (104551247): transcription factor SPT20 homolog [K21245]
SMCR8 (104558379): smith-Magenis syndrome chromosomal region candidate gene 8 protein [K23611]
WDR41 (104560258): WD repeat-containing protein 41 [K23610]
C9orf72 (104554263): protein C9orf72 homolog [K23609]
RAB8A (104551203): ras-related protein Rab-8A [K07901]
RAB39B (104554176): ras-related protein Rab-39B [K07925]
SQSTM1 (104557922): sequestosome-1 isoform X1 [K14381]
TBK1 (104550346): serine/threonine-protein kinase TBK1 [K05410; EC 2.7.11.10]
TANK (104558678): TRAF family member-associated NF-kappa-B activator isoform X1 [K12650]
RAB1A (104559670): ras-related protein Rab-1A isoform X1 [K07874]
104552912: ras-related GTP-binding protein A [K16185]
RRAGC (104551155): ras-related GTP-binding protein C [K16186]
RRAGD (104562312): ras-related GTP-binding protein D [K16186]
STK11 (104561508): serine/threonine-protein kinase STK11 [K07298; EC 2.7.11.1]
PRKAA2 (104553168): 5'-AMP-activated protein kinase catalytic subunit alpha-2 [K07198; EC 2.7.11.31]
PRKAA1 (104562120): 5'-AMP-activated protein kinase catalytic subunit alpha-1 [K07198; EC 2.7.11.31]
PRKACB (104555809): cAMP-dependent protein kinase catalytic subunit beta isoform X1 [K04345; EC 2.7.11.11]
PRKCD (104557431): protein kinase C delta type isoform X1 [K06068; EC 2.7.11.13]
MAPK8 (104556725): mitogen-activated protein kinase 8 isoform X1 [K04440; EC 2.7.11.24]
MAPK9 (104557782): mitogen-activated protein kinase 9 isoform X1 [K04440; EC 2.7.11.24]
MAPK10 (104562594): mitogen-activated protein kinase 10-like [K04440; EC 2.7.11.24]
BCL2 (104554883): apoptosis regulator Bcl-2 isoform X1 [K02161]
BCL2L1 (104561722): bcl-2-like protein 1 [K04570]
BECN1 (104561765): beclin-1 [K08334]
NRBF2 (104552138): nuclear receptor-binding factor 2 [K21246]
PIK3R4 (104555477): phosphoinositide 3-kinase regulatory subunit 4 [K08333; EC 2.7.11.1]
PIK3C3 (104554577): phosphatidylinositol 3-kinase catalytic subunit type 3 [K00914; EC 2.7.1.137]
ATG14 (104563947): LOW QUALITY PROTEIN: beclin 1-associated autophagy-related key regulator [K17889]
AMBRA1 (104556735): LOW QUALITY PROTEIN: activating molecule in BECN1-regulated autophagy protein 1-like [K17985]
TRAF6 (104556332): TNF receptor-associated factor 6 [K03175; EC 2.3.2.27]
VMP1 (104559192): vacuole membrane protein 1 [K21248]
STX17 (104550552): syntaxin-17 [K08491]
SH3GLB1 (104557087): endophilin-B1 [K11248]
RUBCN (104562409): run domain Beclin-1 interacting and cysteine-rich containing protein [K19330]
CAMKK2 (104552732): LOW QUALITY PROTEIN: calcium/calmodulin-dependent protein kinase kinase 2-like [K07359; EC 2.7.11.17]
MAP3K7 (104555214): mitogen-activated protein kinase kinase kinase 7 isoform X1 [K04427; EC 2.7.11.25]
ERN1 (104553862): serine/threonine-protein kinase/endoribonuclease IRE1 [K08852; EC 2.7.11.1, 3.1.26.-]
ERN2 (104563878): serine/threonine-protein kinase/endoribonuclease IRE1-like [K08852; EC 2.7.11.1, 3.1.26.-]
ITPR1 (104561079): LOW QUALITY PROTEIN: inositol 1,4,5-trisphosphate receptor type 1 [K04958]
DAPK1 (104551106): death-associated protein kinase 1 [K08803; EC 2.7.11.1]
DAPK3 (104558270): death-associated protein kinase 3 [K08803; EC 2.7.11.1]
104563658: death-associated protein kinase 2-like [K08803; EC 2.7.11.1]
HMGB1 (104554997): high mobility group protein B1 [K10802]
EIF2AK3 (104549348): eukaryotic translation initiation factor 2-alpha kinase 3 [K08860; EC 2.7.11.1]
EIF2AK4 (104561033): eukaryotic translation initiation factor 2-alpha kinase 4 [K16196; EC 2.7.11.1]
EIF2S1 (104551005): eukaryotic translation initiation factor 2 subunit 1 [K03237]
MTMR4 (104552807): myotubularin-related protein 4-like [K18082; EC 3.1.3.48, 3.1.3.64, 3.1.3.95]
MTMR3 (104563975): myotubularin-related protein 3 [K18082; EC 3.1.3.48, 3.1.3.64, 3.1.3.95]
MTMR14 (104555347): myotubularin-related protein 14 [K18086; EC 3.1.3.64, 3.1.3.95]
ZFYVE1 (104562700): zinc finger FYVE domain-containing protein 1 isoform X1 [K17603]
ATG12 (104562727): ubiquitin-like protein ATG12 [K08336]
ATG16L1 (104550305): autophagy-related protein 16-1 isoform X1 [K17890]
ATG7 (104550249): ubiquitin-like modifier-activating enzyme ATG7 [K08337]
ATG3 (104551442): ubiquitin-like-conjugating enzyme ATG3 [K08343]
CFLAR (104554618): CASP8 and FADD-like apoptosis regulator [K04724]
RAB33B (104556106): ras-related protein Rab-33B [K07920]
PRKCQ (104556996): protein kinase C theta type-like [K18052; EC 2.7.11.13]
GABARAPL2 (104551975): gamma-aminobutyric acid receptor-associated protein-like 2 [K08341]
GABARAPL1 (104555162): gamma-aminobutyric acid receptor-associated protein-like 1 [K08341]
MAP1LC3C (104550147): microtubule-associated proteins 1A/1B light chain 3C-like [K10435]
MAP1LC3B (104556644): microtubule-associated proteins 1A/1B light chain 3B-like [K10435]
104560583: microtubule-associated proteins 1A/1B light chain 3C-like [K10435]
MAP1LC3A (104563238): microtubule-associated proteins 1A/1B light chain 3A [K10435]
ATG4A (104550648): cysteine protease ATG4A [K08342; EC 3.4.22.-]
ATG4B (104551421): cysteine protease ATG4B [K08342; EC 3.4.22.-]
ATG4C (104560313): cysteine protease ATG4C [K08342; EC 3.4.22.-]
NBR1 (104561690): next to BRCA1 gene 1 protein [K17987]
OPTN (104556155): LOW QUALITY PROTEIN: optineurin-like [K19946]
CALCOCO2 (104549979): calcium-binding and coiled-coil domain-containing protein 2 [K21348]
TAX1BP1 (104552744): tax1-binding protein 1 [K21347]
RPS27A (104550738): ubiquitin-40S ribosomal protein S27a [K02977]
UBC (104552667): polyubiquitin-B isoform X1 [K08770]
UBB (104552760): polyubiquitin-B isoform X1 [K08770]
SNAP29 (104554727): synaptosomal-associated protein 29 [K08509]
YKT6 (104553970): synaptobrevin homolog YKT6 [K08516]
STX7 (104562266): syntaxin-7 [K08488]
EPG5 (104560765): ectopic P granules protein 5 homolog [K23883]
VPS11 (104549592): vacuolar protein sorting-associated protein 11 homolog [K20179]
VPS18 (104550832): vacuolar protein sorting-associated protein 18 homolog [K20181]
VPS33A (104554905): vacuolar protein sorting-associated protein 33A [K20182]
VPS39 (104558313): vam6/Vps39-like protein [K20183]
VPS41 (104549133): vacuolar protein sorting-associated protein 41 homolog [K20184]
BIRC6 (104549355): LOW QUALITY PROTEIN: baculoviral IAP repeat-containing protein 6 [K10586; EC 2.3.2.23]
GORASP2 (104550335): Golgi reassembly-stacking protein 2 [K26797]
GORASP1 (104562910): Golgi reassembly-stacking protein 1 [K26797]
RAB7A (104556288): ras-related protein Rab-7a isoform X1 [K07897; EC 3.6.5.2]
RAB7B (104559511): ras-related protein Rab-7b [K07898]
LAMP2 (104550790): lysosome-associated membrane glycoprotein 2 [K06528]
LAMP1 (104559190): lysosome-associated membrane glycoprotein 1 [K06528]
CTSD (104561452): cathepsin D [K01379; EC 3.4.23.5]
CTSL (104561517): cathepsin L1 [K01365; EC 3.4.22.15]
CTSB (104557662): cathepsin B [K01363; EC 3.4.22.1]
